EMBL GEMs Sulfitobacter geojensis MM 124: Transport, Outer Membrane Porin
Organism: Sulfitobacter geojensis MM 124
69 reactions and 5 genes.
The model file names no subsystems; reactions are grouped by the subsystem or pathway that their identifiers have in BiGG, VMH, KEGG or MetaCyc, so a group may be only a fragment of its pathway.

1. 23cAMP transport via diffusion (extracellular to periplasm) (23CAMPtex)
   2',3'-Cyclic AMP [extracellular space] ⇌ 2',3'-Cyclic AMP [periplasm]

2. 23cCMP transport via diffusion (extracellular to periplasm) (23CCMPtex)
   2',3'-Cyclic CMP [extracellular space] ⇌ 2',3'-Cyclic CMP [periplasm]

3. 23cGMP transport via diffusion (extracellular to periplasm) (23CGMPtex)
   2',3'-Cyclic GMP [extracellular space] ⇌ 2',3'-Cyclic GMP [periplasm]

4. 23cUMP transport via diffusion (extracellular to periplasm) (23CUMPtex)
   2',3'-Cyclic UMP [extracellular space] ⇌ 2',3'-Cyclic UMP [periplasm]

5. Acetate transport via diffusion (extracellular to periplasm) (ACtex)
   Acetate [extracellular space] ⇌ Acetate [periplasm]
   Genes: Z947_RS0101785 or Z947_RS0105500

6. GlcNAc-anhMurNAc transport via diffusion (extracellular to periplasm) (ANHGMtex)
   N-Acetyl-D-glucosamine(anhydrous)N-Acetylmuramic acid [extracellular space] ⇌ N-Acetyl-D-glucosamine(anhydrous)N-Acetylmuramic acid [periplasm]

7. Arsenite transport via diffusion (extracellular to periplasm) (ASO3tex)
   Arsenite [extracellular space] ⇌ Arsenite [periplasm]

8. L-aspartate transport via diffusion (extracellular to periplasm) (ASPtex)
   L-Aspartate [extracellular space] ⇌ L-Aspartate [periplasm]

9. Butyrate transport via diffusion (extracellular to periplasm) (BUTtex)
   Butyrate (n-C4:0) [extracellular space] ⇌ Butyrate (n-C4:0) [periplasm]
   Genes: Z947_RS0101785 or Z947_RS0105500

10. Calcium (Ca+2) transport via diffusion (extracellular to periplasm) (CA2tex), EC 3.6.3.8
   Calcium [extracellular space] ⇌ Calcium [periplasm]
   Genes: Z947_RS0101785 or Z947_RS0105500

11. Choline transport via diffusion (extracellular to periplasm) (CHLtex)
   Choline [extracellular space] ⇌ Choline [periplasm]

12. Chloride (Cl-1) transport via diffusion (extracellular to periplasm) (CLtex)
   Chloride [extracellular space] ⇌ Chloride [periplasm]
   Genes: Z947_RS0101785 or Z947_RS0105500

13. CO2 transport via diffusion (extracellular to periplasm) (CO2tex)
   CO2 [extracellular space] ⇌ CO2 [periplasm]
   Genes: Z947_RS0101785 or Z947_RS0105500

14. Cobalt (Co+2) transport via diffusion (extracellular to periplasm) (COBALT2tex)
   Co2+ [extracellular space] ⇌ Co2+ [periplasm]
   Genes: Z947_RS0101785 or Z947_RS0105500

15. Copper (Cu+2) transport via diffusion (extracellular to periplasm) (CU2tex)
   Cu2+ [extracellular space] ⇌ Cu2+ [periplasm]
   Genes: Z947_RS0101785 or Z947_RS0105500

16. Copper (Cu+1) transport via diffusion (extracellular to periplasm) (CUtex)
   Cu+ [extracellular space] ⇌ Cu+ [periplasm]
   Genes: Z947_RS0101785 or Z947_RS0105500

17. D-arabinose transport via diffusion (extracellular to periplasm) (DARBtex)
   D Arabinose [extracellular space] ⇌ D Arabinose [periplasm]
   Genes: Z947_RS0117485

18. Decanoate transport via diffusion (extracellular to periplasm) (DCAtex)
   Decanoate (n-C10:0) [extracellular space] ⇌ Decanoate (n-C10:0) [periplasm]

19. Ethanol transport via diffusion (extracellular to periplasm) (ETOHtex)
   Ethanol [extracellular space] ⇌ Ethanol [periplasm]
   Genes: Z947_RS0101785 or Z947_RS0105500

20. Iron (II) transport via diffusion (extracellular to periplasm) (FE2tex)
   Fe2+ [extracellular space] ⇌ Fe2+ [periplasm]
   Genes: Z947_RS0101785 or Z947_RS0105500

21. Iron (III) transport via diffusion (extracellular to periplasm) (FE3tex)
   Fe3+ [extracellular space] ⇌ Fe3+ [periplasm]
   Genes: Z947_RS0101785 or Z947_RS0105500

22. Formamide transport via diffusion extracellular to periplasm (FOAMtex)
   Formamide [extracellular space] ⇌ Formamide [periplasm]

23. Formate transport via diffusion (extracellular to periplasm) (FORtex)
   Formate [extracellular space] ⇌ Formate [periplasm]
   Genes: Z947_RS0101785 or Z947_RS0105500

24. Glycero-3-phosphocholine transport via diffusion (extracellular to periplasm) (G3PCtex)
   Sn-Glycero-3-phosphocholine [extracellular space] ⇌ Sn-Glycero-3-phosphocholine [periplasm]

25. Glycero-3-phospho-1-inositol transport via diffusion (extracellular to periplasm) (G3PItex)
   Sn-Glycero-3-phospho-1-inositol [extracellular space] ⇌ Sn-Glycero-3-phospho-1-inositol [periplasm]

26. Glycerophosphserine transport via diffusion (extracellular to periplasm) (G3PStex)
   Glycerophosphoserine [extracellular space] ⇌ Glycerophosphoserine [periplasm]

27. D-galacturonate transport via diffusion (extracellular to periplasm) (GALURtex)
   D-Galacturonate [extracellular space] ⇌ D-Galacturonate [periplasm]
   Genes: Z947_RS0101785 or Z947_RS0105500

28. D-glucuronate 1-phosphate transport via diffusion (extracellular to periplasm) (GLCUR1Ptex)
   D-Glucuronate 1-phosphate [extracellular space] ⇌ D-Glucuronate 1-phosphate [periplasm]

29. D-glucuronat transport via diffusion (extracellular to periplasm) (GLCURtex)
   D-Glucuronate [extracellular space] ⇌ D-Glucuronate [periplasm]
   Genes: Z947_RS0101785 or Z947_RS0105500

30. Glycine betaine transport via diffusion (extracellular to periplasm) (GLYBtex)
   Glycine betaine [extracellular space] ⇌ Glycine betaine [periplasm]

31. Glycerol-2-phosphate transport via diffusion (extracellular to periplasm) (GLYC2Ptex)
   Glycerol 2-phosphate [extracellular space] ⇌ Glycerol 2-phosphate [periplasm]

32. Glycerol transport via diffusion (extracellular to periplasm) (GLYCtex)
   Glycerol [extracellular space] ⇌ Glycerol [periplasm]
   Genes: Z947_RS0101785 or Z947_RS0105500

33. Glycine transport via diffusion (extracellular to periplasm) (GLYtex)
   Glycine [extracellular space] ⇌ Glycine [periplasm]

34. Glutathione transport via diffusion (extracellular to periplasm) (GTHRDtex)
   Reduced glutathione [extracellular space] ⇌ Reduced glutathione [periplasm]

35. H2O transport via diffusion (extracellular to periplasm) (H2Otex)
   H2O [extracellular space] ⇌ H2O [periplasm]
   Genes: Z947_RS0101785 or Z947_RS0105500 or pal or Z947_RS0111840 (can also be spontaneous)

36. H2s transport via diffusion (extracellular to periplasm) (H2Stex)
   Hydrogen sulfide [extracellular space] ⇌ Hydrogen sulfide [periplasm]

37. Hydrogen transport via diffusion (extracellular to periplasm) (H2tex)
   H2 [extracellular space] ⇌ H2 [periplasm]
   Genes: Z947_RS0101785 or Z947_RS0105500

38. L-histidine transport via diffusion (extracellular to periplasm) (HIStex)
   L-Histidine [extracellular space] ⇌ L-Histidine [periplasm]

39. Proton transport via diffusion (extracellular to periplasm) (Htex)
   H+ [extracellular space] ⇌ H+ [periplasm]
   Genes: Z947_RS0101785 or Z947_RS0105500

40. Hypoxanthine transport via diffusion (extracellular to periplasm) (HYXNtex)
   Hypoxanthine [extracellular space] ⇌ Hypoxanthine [periplasm]
   Genes: Z947_RS0101785 or Z947_RS0105500

41. L-isoleucine transport via diffusion (extracellular to periplasm) (ILEtex)
   L-Isoleucine [extracellular space] ⇌ L-Isoleucine [periplasm]
   Genes: Z947_RS0101785 or Z947_RS0105500

42. Isethionate transport via diffusion (extracellular to periplasm) (ISETACtex)
   Isethionic acid [extracellular space] ⇌ Isethionic acid [periplasm]
   Genes: Z947_RS0101785 or Z947_RS0105500

43. Potassium transport via diffusion (extracellular to periplasm) (Ktex)
   Potassium [extracellular space] ⇌ Potassium [periplasm]
   Genes: Z947_RS0101785 or Z947_RS0105500

44. L-leucine transport via diffusion (extracellular to periplasm) (LEUtex)
   L-Leucine [extracellular space] ⇌ L-Leucine [periplasm]
   Genes: Z947_RS0101785 or Z947_RS0105500

45. L-lysine transport via diffusion (extracellular to periplasm) (LYStex)
   L-Lysine [extracellular space] ⇌ L-Lysine [periplasm]
   Genes: Z947_RS0101785 or Z947_RS0105500

46. L-Lyxose transport via diffusion (extracellular to periplasm) (LYXtex)
   L-Lyxose [extracellular space] ⇌ L-Lyxose [periplasm]

47. Methanol transport via diffusion (extracellular to periplasm) (MEOHtex)
   Methanol [extracellular space] ⇌ Methanol [periplasm]
   Genes: Z947_RS0101785 or Z947_RS0105500

48. L-methionine transport via diffusion (extracellular to periplasm) (METtex)
   L-Methionine [extracellular space] ⇌ L-Methionine [periplasm]

49. Magnesium (Mg+2) transport via diffusion (extracellular to periplasm) (MG2tex)
   Magnesium [extracellular space] ⇌ Magnesium [periplasm]
   Genes: Z947_RS0101785 or Z947_RS0105500

50. Manganese (Mn+2) transport via diffusion (extracellular to periplasm) (MNtex)
   Mn2+ [extracellular space] ⇌ Mn2+ [periplasm]
   Genes: Z947_RS0101785 or Z947_RS0105500

51. Molybdate transport via diffusion (extracellular to periplasm) (MOBDtex)
   Molybdate [extracellular space] ⇌ Molybdate [periplasm]
   Genes: Z947_RS0101785 or Z947_RS0105500

52. Sodium transport via diffusion (extracellular to periplasm) (NAtex)
   Sodium [extracellular space] ⇌ Sodium [periplasm]
   Genes: Z947_RS0101785 or Z947_RS0105500

53. Ammonia transport via diffusion (extracellular to periplasm) (NH4tex)
   Ammonium [extracellular space] ⇌ Ammonium [periplasm]
   Genes: Z947_RS0101785 or Z947_RS0105500 (can also be spontaneous)

54. Nickel transport via diffusion (extracellular to periplasm) (NI2tex)
   Nickel [extracellular space] ⇌ Nickel [periplasm]
   Genes: Z947_RS0101785 or Z947_RS0105500

55. Nitrite transport via diffusion (extracellular to periplasm) (NO2tex)
   Nitrite [extracellular space] ⇌ Nitrite [periplasm]
   Genes: Z947_RS0101785 or Z947_RS0105500

56. Nitrate transport via diffusion (extracellular to periplasm) (NO3tex)
   Nitrate [extracellular space] ⇌ Nitrate [periplasm]
   Genes: Z947_RS0101785 or Z947_RS0105500

57. Octanoate transport via diffusion (extracellular to periplasm) (OCTAtex)
   Octanoate (n-C8:0) [extracellular space] ⇌ Octanoate (n-C8:0) [periplasm]

58. Phosphate transport via diffusion (extracellular to periplasm) (PItex)
   Phosphate [extracellular space] ⇌ Phosphate [periplasm]
   Genes: Z947_RS0101785 or Z947_RS0105500

59. Propionate transport via diffusion (PPAtex)
   Propionate (n-C3:0) [extracellular space] ⇌ Propionate (n-C3:0) [periplasm]
   Genes: Z947_RS0101785 or Z947_RS0105500

60. L-Prolinylglycine transport via diffusion (extracellular to periplasm) (PROGLYtex)
   L-Prolinylglycine [extracellular space] ⇌ L-Prolinylglycine [periplasm]

61. Putrescine transport via diffusion (extracellular to periplasm) (PTRCtex)
   Putrescine [extracellular space] ⇌ Putrescine [periplasm]

62. Pyruvate transport via diffusion (extracellular to periplasm) (PYRtex)
   Pyruvate [extracellular space] ⇌ Pyruvate [periplasm]
   Genes: Z947_RS0101785 or Z947_RS0105500

63. Sulfite transport via diffusion (extracellular to periplasm) (SO3tex)
   Sulfite [extracellular space] ⇌ Sulfite [periplasm]
   Genes: Z947_RS0101785 or Z947_RS0105500

64. Sulfate transport via diffusion (extracellular to periplasm) (SO4tex)
   Sulfate [extracellular space] ⇌ Sulfate [periplasm]
   Genes: Z947_RS0101785 or Z947_RS0105500

65. Taurine transport via diffusion (extracellular to periplasm) (TAURtex)
   Taurine [extracellular space] ⇌ Taurine [periplasm]
   Genes: Z947_RS0101785 or Z947_RS0105500

66. Thiosulfate transport via diffusion (extracellular to periplasm) (TSULtex)
   Thiosulfate [extracellular space] ⇌ Thiosulfate [periplasm]
   Genes: Z947_RS0101785 or Z947_RS0105500

67. L-valine transport via diffusion (extracellular to periplasm) (VALtex)
   L-Valine [extracellular space] ⇌ L-Valine [periplasm]
   Genes: Z947_RS0101785 or Z947_RS0105500

68. D-xylose transport via diffusion (extracellular to periplasm) (XYLtex)
   D-Xylose [extracellular space] ⇌ D-Xylose [periplasm]

69. Zinc (Zn+2) transport via diffusion (extracellular to periplasm) (Zn2tex)
   Zinc [extracellular space] ⇌ Zinc [periplasm]
   Genes: Z947_RS0101785 or Z947_RS0105500